CAMKK2 pathway
Organism: Rattus norvegicus. WikiPathways WP4874.
This pathway was inferred from Homo sapiens pathway WP4874.gpml (WP4874_r140109) with a 84.0% conversion rate.
Classified as: calcium/calcium-mediated signaling pathway; cancer

CaMKK2 is a 66–68-kDa serine kinase, consists of unique N- and C-terminal domains and a central Ser/Thr-directed kinase domain that is followed by a regulatory domain composed of overlapping autoinhibitory and CaM-binding regions (PMID:9335539). CAMKK2 is activated once calmodulin (CALM1) binds with CAAMKK2. The most well-characterized substrates of CaMKK2 are CaMKI, CaMKIV and AMPKα. CaMKK2 phosphorylates CaMKIV, CaMKI and AMPKα on activation loop Thr residues (Thr-200, Thr-177 and Thr-172, respectively), which increases their kinase activities (PMID:9822657). CaMKK2 is present in many areas of the brain, including the olfactory bulb, hippocampus, dentate gyrus, amygdala, hypothalamus, and cerebellum (PMID:9822657, 12654522).
The creation of this pathway is described in Najar et al.

Steps of the pathway:
- PRKAA2 {T172} -> TBC1D4 {T642} (dashed line)
- Apigenin is linked to Camkk2
- Camkk2 -> PRKAA2 {T172} (dashed line)
- Camkk2 -> Camk1 (dashed line)
- Camkk2 -> Arhgef7 {S516}:Git1 complex (dashed line)
- Camkk2 -> Pfkfb2 (dashed line)
- Camkk2 -> ACACA {S79} (dashed line)
- Camkk2 -> Camk4 {P} (dashed line)
- Camkk2 -> TSC2 {T1462} (dashed line)
- Camkk2 -> MAPK14 {Y122} (dashed line)
- Camkk2 -> Mapk1:MAPK3 complex (dashed line)
- Camkk2 -> EIF4EBP1 {T37, T46, S65} [nucleus] (dashed line)
- PRKAA2 {T172} -> Smc1a (dashed line)
- PRKAA2 {T172} -| Tsc1 (dashed line)
- PRKAA2 {T172} -> Crtc2 (dashed line)
- PRKAA2 {T172} -> ACACA {S79} (dashed line)
- PRKAA2 {T172} -| Rps6kb1 (dashed line)
- PRKAA2 {T172} -> PRKCA {T639} (dashed line)
- PRKAA2 {T172} -> Sirt1 (dashed line)
- PRKAA2 {T172} -> NOS3 {S1177} (dashed line)
- PRKAA2 {T172} -> Nos1 (dashed line)
- PRKAA2 {T172} -> MAPK14 {Y122} (dashed line)
- PRKAA2 {T172} -> Rptor (dashed line)
- PRKAA2 {T172} -| MAP1LC3B (Map1lc3b2) (dashed line)
- PRKAA2 {T172} -> AKT {T308, S473} (dashed line)
- PRKAA2 {T172} -> Ep300 {S1834}:Creb1 complex (dashed line)
- PRKAA2 {T172} -> Sqstm1 (dashed line)
- PRKAA2 {T172} -> NRF2:Keap1 complex (dashed line)
- PRKAA2 {T172} -> FOXO3A {S321, S318} (dashed line)
- PRKAA2 {T172} -> EIF4EBP1 {T37, T46, S65} [nucleus] (dashed line)
- PRKAA2 {T172} is linked to Anaerobic metabolism [nucleus] + Mapk1:MAPK3 complex
- Smc1a -> ACACA {S79} (dashed line)
- ACACA {S79} -> RPS6 (dashed line)
- ACACA {S79} -| Rps6kb1 {T389} (dashed line)
- MAPK14 {Y122} -> Rela (dashed line)
- Rptor -| Mtor {S2448} (dashed line)
- Rptor -| Rps6kb1 {T389} (dashed line)
- Mtor {S2448} -> Rps6kb1 {T389} (dashed line)
- AKT {T308, S473} -> Ep300 {S1834}:Creb1 complex (dashed line)
- AKT {T308, S473} -> Ulk1 {S757, 317, S555} (dashed line)
- AKT {T308, S473} -> IRS-1 {S636, S639} (dashed line)
- AKT {T308, S473} -> FOXO3A {S321, S318} (dashed line)
- Ep300 {S1834}:Creb1 complex -> Creb1 [nucleus] (dashed line)
- NRF2:Keap1 complex -> Maf:Nfe2l2 complex (dashed line)
- Maf:Nfe2l2 complex is linked to Cell proliferation and migration [nucleus] + Camkk2 + Activation (also taking part, side not shown in the drawing: NU [nucleus]; with PRKAA2 {T172}, AKT {T308, S473}, Sqstm1, Ulk1 {S757, 317, S555}, Camkk2, Hdac4, Rela, Rps6kb1 {T389}, MAPK14 {Y122}, Creb1 [nucleus]; this step -> Plac8 [nucleus] (transcription/translation); this step -> Tbxt [nucleus] (transcription/translation); this step -> Cd28 [nucleus] (transcription/translation); this step -> Slc38a5 [nucleus] (transcription/translation); this step -> Ccl5 [nucleus] (transcription/translation))
- Cell proliferation and migration [nucleus] drives transcription or translation of Hmox1 [nucleus]
- Cell proliferation and migration [nucleus] drives transcription or translation of Vcam1 [nucleus]
- EIF4EBP1 {T37, T46, S65} [nucleus] -| Mtor {S2448} (dashed line)
- EIF4EBP1 {T37, T46, S65} [nucleus] -> Mtor {S2448} (dashed line)
- Camk1 -> AKT {T308, S473} (dashed line)
- Camk1 -> Mapk1:MAPK3 complex (dashed line)
- Arhgef7 {S516}:Git1 complex -> Rac1 (dashed line)
- Rac1 -> Pak1 (dashed line)
- Camk4 {P} -> Hdac4 (dashed line)
- Camk4 {P} -> IRS-1 {S636, S639} (dashed line)
- Eugenol is linked to Camkk2
- Glyceollin is linked to Camkk2
- Estrogen is linked to Camkk2
- Isorhamnetin is linked to Camkk2
- Bupivacaine is linked to Camkk2
- Enho is linked to Camkk2
- Caulerpin is linked to Camkk2
- Quercetin is linked to Camkk2
- Ramipril is linked to Camkk2
- Betulinic acid is linked to Camkk2
- Oxytocin is linked to Camkk2
- Poly unsaturated fatty acids -| Camkk2
- Withdrawal of essential amino acids. -| Camkk2
- Chrm3 -> Camkk2 (dashed line)
- Theasinensins -> Camkk2 (dashed line)
- Homocysteine sulfinic acid -> Camkk2 (dashed line)
- Hydrogen sulphide -> Camkk2 (dashed line)
- Ca²⁺ -> Calm1 (dashed line)
- Calm1 is linked to Camkk2
- INN -> Camkk2 (dashed line)
- GDH1 is linked to Camkk2
- Wfs1 -> Camkk2 (dashed line)
- Laminar shear stress -> Camkk2 (dashed line)
- [Hypoxia] -> Camkk2 (dashed line)
- Icam1 -> Camkk2 (dashed line)
- Dnm1l is linked to Camkk2
- CY <-> NU [nucleus]

Also drawn, without a connecting line: Metabolites; Raf1

Gene products (118): Maf, Vcam1, Ifi44l, Fis1, Dnm1l, Hmox1, Calm1, Map1lc3a, Nfatc2, Stim1, Gatm, Asns, Klf1, Galnt9, Fasn, Pfkfb2, Ermap, Rptor, Nedd4l, Abca1, Hk2, Mtor, Cyb5r3, Camk1, S100a8, Acaca, Arhgef7, Epor, Ccne1, Tmem176b, Enho, Ccl5, Trpv4, Ep300, Kdr, Sfi1, Wdr35, Smc1a, Map1lc3b2, Ccnd1, Nos3, Slco3a1, Mapk14, Tspan33, Nlrp1a, Wfs1, Mapk1, Mx2, C1qtnf12, Cd28, Keap1, Mid1, Il15, Rps6kb1, Hmbs, Camk4, Rela, Oasl, Ctse, Spint1, Nos1, Srebf1, Cdh1, Git1, Sqstm1, Rasgrp1, Irgc, Rps6, Pak1, Creb1, Hfe, Pck2, Cdc25a, Sell, Tspan8, Chrm3, Trem3, Eif4ebp1, Slc2a4, Atp1b2, Plac8, Icam1, Tnf, Camkk2, Tbxt, Aqp1, Rac1, Cxcl11, Gck, Spire1, Parp1, Ccr9, Hdac4, Fam20c, Hk1, Slc2a1, Slc25a21, Rhd, Mamdc2, Tbc1d4, Atp10d, Crtc2, Ms4a3, Pfkfb3, Slc38a5, Ahsp, Cpox, Rhag, Raf1, Tsc1, Sirt1, Hif1a, Prkaa2, Ulk1, MAPK3, Tsc2, Prkca, Nfe2l2

Small molecules: Ca²⁺, Theasinensins, Caulerpin, Isorhamnetin, Hydrogen sulphide, Ramipril, Homocysteine sulfinic acid, Apigenin, Estrogen, Eugenol, Glyceollin, Quercetin, Oxytocin, Bupivacaine, Betulinic acid

Linked pathways: Hypoxia
Diagram labels: CAMKK2 pathway; Small molecule; Pulsed electric field; Cytoplasm; LEGEND; mRNA; Label; Metabolites; Protein-protein dissociation; Leads to through unknown mechanism; Inhibition; Anoikis; Positive regulation of gene expression; Negative regulation of gene expression; Induced catalysis; Translocation; Plasma membrane; Nucleus; Dissociation; Apoptosis; Chemokine; Autophagy; Ubiquitination; Erythrocyte development; Glyconeogensis; Hypoxia; Heme biosynthesis; Signal transduction; Calcium channel transporter; Fatty acid biosysthesis; Cytokine; Transport; Cellcycle; Membrane
Literature for components:
- Maf: PMID 26824050
- Dnm1l: PMID 28624623
- Ca²⁺: PMID 27449752
- Calm1: PMID 26071486, 27449752
- Theasinensins: PMID 24225153
- Rptor: PMID 26103054
- Caulerpin: PMID 27922662
- Mtor {S2448}: PMID 25530759
- Camk1: PMID 9822657
- ACACA {S79}: PMID 29133590
- Arhgef7 {S516}: PMID 18184567
- FOXO3A {S321, S318}: PMID 28634229
- Isorhamnetin: PMID 24972246
- Enho: PMID 28473751
- Hydrogen sulphide: PMID 29038536
- Ep300 {S1834}: PMID 23792675
- Ramipril: PMID 24741076
- Smc1a: PMID 29133590
- NOS3 {S1177}: PMID 26750873
- MAPK14 {Y122}: PMID 21193401
- Wfs1: PMID 28608766
- Mapk1: PMID 15689566
- Homocysteine sulfinic acid: PMID 21193401
- Apigenin: PMID 21538580
- Estrogen: PMID 25616441
- Camk4 {P}: PMID 12386268
- Rela: PMID 24859235
- Nos1: PMID 19073886
- Git1: PMID 18184567
- Sqstm1: PMID 28624624
- Eugenol: PMID 25087956
- Glyceollin: PMID 23313043
- Pak1: PMID 18184568
- Creb1: PMID 23792675
- Quercetin: PMID 28642704
- [Hypoxia]: PMID 27499160
- Oxytocin: PMID 18555543
- Chrm3: PMID 26071486
- EIF4EBP1 {T37, T46, S65}: PMID 21602788
- Icam1: PMID 19073885
- GDH1: PMID 29249655
- Poly unsaturated fatty acids: PMID 29126901
- Camkk2: PMID 24225153, 19812359
- Rac1: PMID 18184568
- IRS-1 {S636, S639}: PMID 28634229, 23313043
- Hdac4: PMID 12386268
- Bupivacaine: PMID 24859235
- Betulinic acid: PMID 26750873
- INN: PMID 26824050
- TBC1D4 {T642}: PMID 29431615
- Tsc1: PMID 21602788
- Sirt1: PMID 20357764
- AKT {T308, S473}: PMID 17869227
- PRKAA2 {T172}: PMID 24225153
- MAPK3: PMID 15689566
- TSC2 {T1462}: PMID 21602788
- PRKCA {T639}: PMID 26585419
References:
- Jin SW et al. (2016) Betulinic Acid Increases eNOS Phosphorylation and NO Synthesis via the Calcium-Signaling Pathway. J Agric Food Chem. PMID 26750873
- Cheng PY et al. (2007) The involvement of AMP-activated protein kinases in the anti-inflammatory effect of nicotine in vivo and in vitro. Biochem Pharmacol. PMID 17869227
- Massie CE et al. (2011) The androgen receptor fuels prostate cancer by regulating central metabolism and biosynthesis. EMBO J. PMID 21602788
- Lv C et al. (2014) Alpha Lipoic Acid Modulated High Glucose-Induced Rat Mesangial Cell Dysfunction via mTOR/p70S6K/4E-BP1 Pathway. Int J Endocrinol. PMID 25530759
- Jo HK et al. (2014) Eugenol ameliorates hepatic steatosis and fibrosis by down-regulating SREBP1 gene expression via AMPK-mTOR-p70S6K signaling pathway. Biol Pharm Bull. PMID 25087956
- Wang N et al. (2015) Autocrine Activation of CHRM3 Promotes Prostate Cancer Growth and Castration Resistance via CaM/CaMKK-Mediated Phosphorylation of Akt. Clin Cancer Res. PMID 26071486
- Harten SK et al. (2009) Regulation of renal epithelial tight junctions by the von Hippel-Lindau tumor suppressor gene involves occludin and claudin 1 and is independent of E-cadherin. Mol Biol Cell. PMID 19073886
- Gocher AM et al. (2017) Akt activation by Ca2+/calmodulin-dependent protein kinase kinase 2 (CaMKK2) in ovarian cancer cells. J Biol Chem. PMID 28634229
- Tong X et al. (2012) Apigenin, a chemopreventive bioflavonoid, induces AMP-activated protein kinase activation in human keratinocytes. Mol Carcinog. PMID 21538580
- Yang H et al. (2016) Clopidogrel Protects Endothelium by Hindering TNFα-Induced VCAM-1 Expression through CaMKKβ/AMPK/Nrf2 Pathway. J Diabetes Res. PMID 26824050
- Kwon HB et al. (2008) Long-term potentiation selectively expressed by NMDA receptors at hippocampal mossy fiber synapses. Neuron. PMID 18184568
- Wang Y et al. (2017) WSF-P-1, a novel AMPK activator, promotes adiponectin multimerization in 3T3-L1 adipocytes. Biosci Biotechnol Biochem. PMID 28608766
- Kim N et al. (2016) AMPK, a metabolic sensor, is involved in isoeugenol-induced glucose uptake in muscle cells. J Endocrinol. PMID 26585419
- Ghislat G et al. (2012) Withdrawal of essential amino acids increases autophagy by a pathway involving Ca2+/calmodulin-dependent kinase kinase-β (CaMKK-β). J Biol Chem. PMID 23027865
- Schmitt JM et al. (2005) Calmodulin-dependent kinase kinase/calmodulin kinase I activity gates extracellular-regulated kinase-dependent long-term potentiation. J Neurosci. PMID 15689566
- Martinelli R et al. (2009) ICAM-1-mediated endothelial nitric oxide synthase activation via calcium and AMP-activated protein kinase is required for transendothelial lymphocyte migration. Mol Biol Cell. PMID 19073885
- Sinha RA et al. (2015) Thyroid hormone induction of mitochondrial activity is coupled to mitophagy via ROS-AMPK-ULK1 signaling. Autophagy. PMID 26103054
- Huang L et al. (2014) Enhanced expression of WD repeat-containing protein 35 via CaMKK/AMPK activation in bupivacaine-treated Neuro2a cells. PLoS One. PMID 24859235
- Marcelo KL et al. (2016) The Ca(2+)/Calmodulin/CaMKK2 Axis: Nature's Metabolic CaMshaft. Trends Endocrinol Metab. PMID 27449752
- Morotomi-Yano K et al. (2012) Nanosecond pulsed electric fields activate AMP-activated protein kinase: implications for calcium-mediated activation of cellular signaling. Biochem Biophys Res Commun. PMID 23103546
- Dhanya R et al. (2017) Quercetin, a Lead Compound against Type 2 Diabetes Ameliorates Glucose Uptake via AMPK Pathway in Skeletal Muscle Cell Line. Front Pharmacol. PMID 28642704
- Yang F et al. (2017) Adropin Is a Key Mediator of Hypoxia Induced Anti-Dipsogenic Effects via TRPV4-CamKK-AMPK Signaling in the Circumventricular Organs of Rats. Front Mol Neurosci. PMID 28473751
- Yang S et al. (2015) Estrogen Activates AMP-Activated Protein Kinase in Human Endothelial Cells via ERβ/Ca(2+)/Calmodulin-Dependent Protein Kinase Kinase β Pathway. Cell Biochem Biophys. PMID 25616441
- Yoon EK et al. (2013) Glyceollin improves endoplasmic reticulum stress-induced insulin resistance through CaMKK-AMPK pathway in L6 myotubes. J Nutr Biochem. PMID 23313043
- Abbott MJ et al. (2009) CaMKK is an upstream signal of AMP-activated protein kinase in regulation of substrate metabolism in contracting skeletal muscle. Am J Physiol Regul Integr Comp Physiol. PMID 19812359
- Vara-Ciruelos D et al. (2018) Genotoxic Damage Activates the AMPK-α1 Isoform in the Nucleus via Ca2+/CaMKK2 Signaling to Enhance Tumor Cell Survival. Mol Cancer Res. PMID 29133590
- White MA et al. (2018) GLUT12 promotes prostate cancer cell growth and is regulated by androgens and CaMKK2 signaling. Endocr Relat Cancer. PMID 29431615
- Anderson KA et al. (1998) Components of a calmodulin-dependent protein kinase cascade. Molecular cloning, functional characterization and cellular localization of Ca2+/calmodulin-dependent protein kinase kinase beta. J Biol Chem. PMID 9822657
- Huang Q et al. (2017) Mitochondrial fission forms a positive feedback loop with cytosolic calcium signaling pathway to promote autophagy in hepatocellular carcinoma cells. Cancer Lett. PMID 28624623
- Lee ES et al. (2008) Oxytocin stimulates glucose uptake in skeletal muscle cells through the calcium-CaMKK-AMPK pathway. Regul Pept. PMID 18555543
- Saneyoshi T et al. (2008) Activity-dependent synaptogenesis: regulation by a CaM-kinase kinase/CaM-kinase I/betaPIX signaling complex. Neuron. PMID 18184567
- Kim JH et al. (2011) The glutamate agonist homocysteine sulfinic acid stimulates glucose uptake through the calcium-dependent AMPK-p38 MAPK-protein kinase C zeta pathway in skeletal muscle cells. J Biol Chem. PMID 21193401
- Jin L et al. (2018) The PLAG1-GDH1 Axis Promotes Anoikis Resistance and Tumor Metastasis through CamKK2-AMPK Signaling in LKB1-Deficient Lung Cancer. Mol Cell. PMID 29249655
- Takai J et al. (2013) Laminar shear stress upregulates endothelial Ca²⁺-activated K⁺ channels KCa2.3 and KCa3.1 via a Ca²⁺/calmodulin-dependent protein kinase kinase/Akt/p300 cascade. Am J Physiol Heart Circ Physiol. PMID 23792675
- Dong GZ et al. (2014) AMPK activation by isorhamnetin protects hepatocytes against oxidative stress and mitochondrial dysfunction. Eur J Pharmacol. PMID 24972246
- Iwabu M et al. (2010) Adiponectin and AdipoR1 regulate PGC-1alpha and mitochondria by Ca(2+) and AMPK/SIRT1. Nature. PMID 20357764
- Sallé-Lefort S et al. (2016) Hypoxia upregulates Malat1 expression through a CaMKK/AMPK/HIF-1α axis. Int J Oncol. PMID 27499160
- Takasawa K et al. (2017) Claudin-18 coupled with EGFR/ERK signaling contributes to the malignant potentials of bile duct cancer. Cancer Lett. PMID 28624624
- Chen X et al. (2017) Hydrogen Sulphide Treatment Increases Insulin Sensitivity and Improves Oxidant Metabolism through the CaMKKbeta-AMPK Pathway in PA-Induced IR C2C12 Cells. Sci Rep. PMID 29038536
- Tian S et al. (2014) Ramipril protects the endothelium from high glucose-induced dysfunction through CaMKKβ/AMPK and heme oxygenase-1 activation. J Pharmacol Exp Ther. PMID 24741076
- Hirata M et al. (2002) A comparison between 1,25-dihydroxy-22-oxavitamin D(3) and 1,25-dihydroxyvitamin D(3) regarding suppression of parathyroid hormone secretion and calcaemic action. Nephrol Dial Transplant. PMID 12386268
- Qiu J et al. (2014) Stimulation of glucose uptake by theasinensins through the AMP-activatedprotein kinase pathway in rat skeletal muscle cells. Biochem Pharmacol. PMID 24225153
- Kang S et al. (2018) Omega-3 polyunsaturated fatty acids protect human hepatoma cells from developing steatosis through FFA4 (GPR120). Biochim Biophys Acta Mol Cell Biol Lipids. PMID 29126901
- Yu H et al. (2017) Metabolic reprogramming and AMPKα1 pathway activation by caulerpin in colorectal cancer cells. Int J Oncol. PMID 27922662